Organism: Yamadazyma tenuis ATCC 10573. Proteins placed by automatic annotation (unreviewed entries).

Other members. Genes: CANTEDRAFT_91613 (G3AW43), CANTEDRAFT_113282 (G3B1S0), CANTEDRAFT_104644 (G3B339)

Pathway: protein sumoylation (protein modification) in Yamadazyma tenuis ATCC 10573.
